Organism: Streptomyces bauhiniae. Proteins placed by automatic annotation (unreviewed entries).

Member: cytochrome-c oxidase (EC 7.1.1.9). Genes: ctaD (E5083_11765, A0A4Z1D695), ctaD (E5083_09805, A0A4Z1DAX0)
  4 Fe(II)-[cytochrome c] + O2 + 8 H(+)(in) = 4 Fe(III)-[cytochrome c] + 2 H2O + 4 H(+)(out) [RHEA:11436]

Pathway: oxidative phosphorylation (energy metabolism) in Streptomyces bauhiniae.
